Membrane Lipid Metabolism in Asaia astilbis JCM 15831
Subsystem of EMBL GEMs Asaia astilbis JCM 15831, a genome-scale metabolic model of Asaia astilbis JCM 15831. It holds 30 reactions and 15 genes.
The model file names no subsystems; reactions are grouped by the subsystem or pathway that their identifiers have in BiGG, VMH, KEGG or MetaCyc, so a group may be only a fragment of its pathway.

reaction | equation | compartment | EC | gene rule | PMID
Acetyl-CoA carboxylase | Acetyl-CoA + ATP + Bicarbonate => ADP + H+ + Malonyl-CoA + Phosphate | cytosol | 6.4.1.2 | WP_025822841.1 and WP_025823146.1 and WP_025823840.1 and WP_025823841.1 | -
Malonyl-CoA-ACP transacylase | Acyl carrier protein + Malonyl-CoA <=> CoA + Malonyl-[acyl-carrier protein] | cytosol | 2.3.1.86 | WP_025824055.1 | -
Beta-ketoacyl-ACP synthase | Acetyl-ACP + H+ + Malonyl-[acyl-carrier protein] => Acyl carrier protein + Acetoacetyl-ACP + CO2 | cytosol | 2.3.1.86 | WP_025823941.1 or WP_025824523.1 or WP_035774208.1 or WP_084490713.1 | -
Acetyl-CoA ACP transacylase | Acyl carrier protein + Acetyl-CoA <=> Acetyl-ACP + CoA | cytosol | 2.3.1.86 | WP_025823941.1 or WP_025824523.1 or WP_035774208.1 or WP_084490713.1 or (WP_023978090.1 and WP_025823941.1) | -
Beta-ketoacyl-ACP synthase (2) | Acetyl-CoA + H+ + Malonyl-[acyl-carrier protein] => Acetoacetyl-ACP + CO2 + CoA | cytosol | 2.3.1.180 | WP_025823941.1 or WP_025824523.1 or WP_035774208.1 | -
3-hydroxy-myristoyl-ACP synthesis | Dodecanoyl-ACP (n-C12:0ACP) + 2 H+ + Malonyl-[acyl-carrier protein] + NADPH => (R)-3-Hydroxytetradecanoyl-[acyl-carrier protein] + Acyl carrier protein + CO2 + NADP+ | cytosol | - | WP_025824521.1 and WP_035774208.1 | -
Malonyl-ACP decarboxylase | H+ + Malonyl-[acyl-carrier protein] => Acetyl-ACP + CO2 | cytosol | 4.1.1.87 | WP_025823941.1 or WP_025824523.1 or WP_035774208.1 | -
Acyl-CoA dehydrogenase (hexadecanoyl-CoA) | FAD + Palmitoyl-CoA (n-C16:0CoA) <=> FADH2 + Trans-Hexadec-2-enoyl-CoA | cytosol | 1.3.99.3 | - | -
3-cis-2-trans-enoyl-CoA isomerase | Hexadecenoyl-CoA (n-C16:1CoA) <=> Trans-Hexadec-2-enoyl-CoA | cytosol | 5.3.3.8 | WP_025824517.1 | -
Acyl-CoA dehydrogenase (octadecanoyl-CoA) | FAD + Stearoyl-CoA (n-C18:0CoA) <=> FADH2 + Trans-Octadec-2-enoyl-CoA | cytosol | - | - | -
3-cis-2-trans-enoyl-CoA isomerase | Octadecenoyl-CoA (n-C18:1CoA) <=> Trans-Octadec-2-enoyl-CoA | cytosol | 5.3.3.8 | WP_025824517.1 | -
3-cis-2-trans-enoyl-CoA isomerase | Tetradecenoyl-CoA (n-C14:1CoA) <=> Trans-Tetradec-2-enoyl-CoA | cytosol | 5.3.3.8 | WP_025824517.1 | -
CDP-Diacylglycerol pyrophostatase (Ecoli) | H2O + 0.02 CDPdiacylglycerol (E coli) => CMP + 2 H+ + 0.02 Phosphatidate (E.coli) | cytosol | - | WP_025823393.1 | -
CDP-Diacylglycerol synthetase (Ecoli) | CTP + H+ + 0.02 Phosphatidate (E.coli) <=> Diphosphate + 0.02 CDPdiacylglycerol (E coli) | cytosol | - | WP_025823174.1 | -
3-hydroxyacyl-CoA dehydrogenase (acetoacetyl-CoA) | Acetoacetyl-CoA + H+ + NADH <=> (S)-3-Hydroxybutanoyl-CoA + NAD+ | cytosol | 1.1.1.35 | WP_025823861.1 | -
3-hydroxyacyl-CoA dehydrogenase (acetoacetyl-CoA) | (S)-3-Hydroxybutanoyl-CoA + NAD+ => Acetoacetyl-CoA + H+ + NADH | cytosol | 1.1.1.35 | WP_025824517.1 | -
3-hydroxyacyl-CoA dehydrogenase (3-oxohexanoyl-CoA) | 3-Oxohexanoyl-CoA + H+ + NADH <=> (S)-3-Hydroxyhexanoyl-CoA + NAD+ | cytosol | 1.1.1.35 | WP_025823861.1 | -
3-hydroxyacyl-CoA dehydrogenase (3-oxohexanoyl-CoA) | (S)-3-Hydroxyhexanoyl-CoA + NAD+ => 3-Oxohexanoyl-CoA + H+ + NADH | cytosol | 1.1.1.35 | WP_025824517.1 | -
3-hydroxyacyl-CoA dehydrogenase (3-oxooctanoyl-CoA) | 3-Oxooctanoyl-CoA + H+ + NADH <=> (S)-3-Hydroxyoctanoyl-CoA + NAD+ | cytosol | 1.1.1.35 | WP_025823861.1 | -
3-hydroxyacyl-CoA dehydrogenase (3-oxooctanoyl-CoA) | (S)-3-Hydroxyoctanoyl-CoA + NAD+ => 3-Oxooctanoyl-CoA + H+ + NADH | cytosol | 1.1.1.35 | WP_025824517.1 | -
3-hydroxyacyl-CoA dehydrogenase (3-oxodecanoyl-CoA) | 3-Oxodecanoyl-CoA + H+ + NADH <=> (S)-3-Hydroxydecanoyl-CoA + NAD+ | cytosol | 1.1.1.35 | WP_025823861.1 | -
3-hydroxyacyl-CoA dehydrogenase (3-oxodecanoyl-CoA) | (S)-3-Hydroxydecanoyl-CoA + NAD+ => 3-Oxodecanoyl-CoA + H+ + NADH | cytosol | 1.1.1.35 | WP_025824517.1 | -
3-hydroxyacyl-CoA dehydrogenase (3-oxododecanoyl-CoA) | 3-Oxododecanoyl-CoA + H+ + NADH <=> (S)-3-Hydroxydodecanoyl-CoA + NAD+ | cytosol | 1.1.1.35 | WP_025823861.1 | -
3-hydroxyacyl-CoA dehydrogenase (3-oxododecanoyl-CoA) | (S)-3-Hydroxydodecanoyl-CoA + NAD+ => 3-Oxododecanoyl-CoA + H+ + NADH | cytosol | 1.1.1.35 | WP_025824517.1 | -
3-hydroxyacyl-CoA dehydrogenase (3-oxotetradecanoyl-CoA) | 3-Oxotetradecanoyl-CoA + H+ + NADH <=> (S)-3-Hydroxytetradecanoyl-CoA + NAD+ | cytosol | 1.1.1.35 | WP_025823861.1 | -
3-hydroxyacyl-CoA dehydrogenase (3-oxotetradecanoyl-CoA) | (S)-3-Hydroxytetradecanoyl-CoA + NAD+ => 3-Oxotetradecanoyl-CoA + H+ + NADH | cytosol | 1.1.1.35 | WP_025824517.1 | -
3-hydroxyacyl-CoA dehydrogenase (3-oxohexadecanoyl-CoA) | 3-Oxohexadecanoyl-CoA + H+ + NADH <=> (S)-3-Hydroxyhexadecanoyl-CoA + NAD+ | cytosol | 1.1.1.35 | WP_025823861.1 | -
3-hydroxyacyl-CoA dehydrogenase (3-oxohexadecanoyl-CoA) | (S)-3-Hydroxyhexadecanoyl-CoA + NAD+ => 3-Oxohexadecanoyl-CoA + H+ + NADH | cytosol | 1.1.1.35 | WP_025824517.1 | -
3-hydroxyacyl-CoA dehydrogenase (3-oxooctadecanoyl-CoA), peroxisomal | 3-Oxooctadecanoyl-CoA + H+ + NADH <=> (S)-3-Hydroxyoctadecanoyl-CoA + NAD+ | cytosol | 1.1.1.35 | WP_025823861.1 | -
3-hydroxyacyl-CoA dehydrogenase (3-oxooctadecanoyl-CoA) | (S)-3-Hydroxyoctadecanoyl-CoA + NAD+ => 3-Oxooctadecanoyl-CoA + H+ + NADH | cytosol | 1.1.1.35 | WP_025824517.1 | -

Genes: WP_025822841.1, WP_025823146.1, WP_025823840.1, WP_025823841.1, WP_025823941.1, WP_025824523.1, WP_035774208.1, WP_084490713.1, WP_023978090.1, WP_025823393.1, WP_025824517.1, WP_025823174.1, WP_025823861.1, WP_025824521.1, WP_025824055.1